Pyridoxal phosphate biosynthesis in Desulfosudis oleivorans Hxd3

Genome GCF_000018405.1 (Thermodesulfobacteriota); 4 of 8 orthologous groups present.

- PdxB, 4-phosphoerythronate dehydrogenase (COG1052; EC 1.1.1.290): DOLE_RS06145 (WP_012174623.1, 306 aa)
  4-phospho-D-erythronate + NAD(+) = (R)-3-hydroxy-2-oxo-4-phosphooxybutanoate + NADH + H(+)
- dxs, Deoxyxylulose-5-phosphate synthase (COG1154; EC 2.2.1.7): DOLE_RS08535 (WP_012175082.1, 626 aa)
  D-glyceraldehyde 3-phosphate + pyruvate + H(+) = 1-deoxy-D-xylulose 5-phosphate + CO2
- pdxA, 4-hydroxy-L-threonine phosphate dehydrogenase PdxA (COG1995; EC 1.1.1.262): DOLE_RS03255 (WP_012174062.1, 338 aa)
  4-(phosphooxy)-L-threonine + NAD(+) = 3-amino-2-oxopropyl phosphate + CO2 + NADH
- pdxJ, Pyridoxine 5'-phosphate synthase PdxJ (COG0854; EC 2.6.99.2): DOLE_RS04000 (WP_012174204.1, 236 aa)
  3-amino-2-oxopropyl phosphate + 1-deoxy-D-xylulose 5-phosphate = pyridoxine 5'-phosphate + phosphate + 2 H2O + H(+)
Not found in this genome: pdxK (COG2240), pdxH (COG0259), SNZ1 (COG0214), SNZ2 (COG0311)
